MapMan bin: Chromatin organisation > post-translational histone modification > histone lysine methylation > histone methylation reader activities
Species: Erigeron canadensis
Database: MapMan bin assignment (PLAZA 5.0)
Identifier: 12.3.3.9
Parent bin: Chromatin organisation > post-translational histone modification > histone lysine methylation
Child terms with annotated genes: Chromatin organisation > post-translational histone modification > histone lysine methylation > histone methylation reader activities > histone H3K9 methylation reader (AGDP1) (2); Chromatin organisation > post-translational histone modification > histone lysine methylation > histone methylation reader activities > histone H3K36 methylation reader (EML) (4)

Chromatin organisation > post-translational histone modification > histone lysine methylation > histone methylation reader activities > histone H3K9 methylation reader (AGDP1) (2):
- ECA233G3045
- ECA246G1254

Chromatin organisation > post-translational histone modification > histone lysine methylation > histone methylation reader activities > histone H3K36 methylation reader (EML) (4):
- ECA233G1561
- ECA248G2433
- ECA236G4298
- ECA234G3791
